Organism: Luteimonas salinisoli. Proteins placed by automatic annotation (unreviewed entries).

Sub-pathway: (R)-pantoate from 3-methyl-2-oxobutanoate
Step 1 of 2: 3-methyl-2-oxobutanoate hydroxymethyltransferase (EC 2.1.2.11). Genes: panB (H0E84_02455, A0A853J9A4)
  (6R)-5,10-methylene-5,6,7,8-tetrahydrofolate + 3-methyl-2-oxobutanoate + H2O = 2-dehydropantoate + (6S)-5,6,7,8-tetrahydrofolate [RHEA:11824]

Sub-pathway: beta-alanine from L-aspartate
Step 1 of 1: aspartate 1-decarboxylase (EC 4.1.1.11). Genes: panD (H0E84_02465, A0A853J8Y1)
  L-aspartate + H(+) = beta-alanine + CO2 [RHEA:19497]

Sub-pathway: (R)-pantothenate from (R)-pantoate and beta-alanine
Step 1 of 1: pantoate--beta-alanine ligase (AMP-forming) (EC 6.3.2.1). Genes: panC (H0E84_02460, A0A853J7Y4)
  (R)-pantoate + beta-alanine + ATP = (R)-pantothenate + AMP + diphosphate + H(+) [RHEA:10912]

Pathway: (R)-pantothenate biosynthesis (cofactor biosynthesis) in Luteimonas salinisoli.
